Glycerophospholipid metabolism in Marinomonas polaris DSM 16579 (part 1 of 2)
Subsystem of EMBL GEMs Marinomonas polaris DSM 16579, a genome-scale metabolic model of Marinomonas polaris DSM 16579. It holds 169 reactions and 18 genes.
The model file names no subsystems; reactions are grouped by the subsystem or pathway that their identifiers have in BiGG, VMH, KEGG or MetaCyc, so a group may be only a fragment of its pathway.

reaction | equation | compartment | EC | gene rule | PMID
2AGPEAT120: 2-acyl-glycerophospho-ethanolamine acyltransferase (n-C12:0) | 2-Acyl-sn-glycero-3-phosphoethanolamine (n-C12:0) + ATP + Dodecanoate (n-C12:0) -> AMP + Phosphatidylethanolamine (didodecanoyl, n-C12:0) + Diphosphate | cytosol | - | WP_072837816.1 or WP_072840083.1 | -
2AGPEAT140: 2-acyl-glycerophospho-ethanolamine acyltransferase (n-C14:0) | 2-Acyl-sn-glycero-3-phosphoethanolamine (n-C14:0) + ATP + Tetradecanoate (n-C14:0) -> AMP + Phosphatidylethanolamine (ditetradecanoyl, n-C14:0) + Diphosphate | cytosol | - | WP_072837816.1 or WP_072840083.1 | -
2AGPEAT141: 2-acyl-glycerophospho-ethanolamine acyltransferase (n-C14:1) | 2-Acyl-sn-glycero-3-phosphoethanolamine (n-C14:1) + ATP + Tetradecenoate (n-C14:1) -> AMP + Phosphatidylethanolamine (ditetradec-7-enoyl, n-C14:1) + Diphosphate | cytosol | - | WP_072837816.1 or WP_072840083.1 | -
2AGPEAT160: 2-acyl-glycerophospho-ethanolamine acyltransferase (n-C16:0) | 2-Acyl-sn-glycero-3-phosphoethanolamine (n-C16:0) + ATP + Hexadecanoate (n-C16:0) -> AMP + Phosphatidylethanolamine (dihexadecanoyl, n-C16:0) + Diphosphate | cytosol | 2.3.1.40 | WP_072837816.1 or WP_072840083.1 | -
2AGPEAT161: 2-acyl-glycerophospho-ethanolamine acyltransferase (n-C16:1) | 2-Acyl-sn-glycero-3-phosphoethanolamine (n-C16:1) + ATP + Hexadecenoate (n-C16:1) -> AMP + Phosphatidylethanolamine (dihexadec-9enoyl, n-C16:1) + Diphosphate | cytosol | - | WP_072837816.1 or WP_072840083.1 | -
2AGPEAT180: 2-acyl-glycerophospho-ethanolamine acyltransferase (n-C18:0) | 2-Acyl-sn-glycero-3-phosphoethanolamine (n-C18:0) + ATP + Octadecanoate (n-C18:0) -> AMP + Phosphatidylethanolamine (dioctadecanoyl, n-C18:0) + Diphosphate | cytosol | 2.3.1.40 | WP_072837816.1 or WP_072840083.1 | -
2AGPEAT181: 2-acyl-glycerophospho-ethanolamine acyltransferase (n-C18:1) | 2-Acyl-sn-glycero-3-phosphoethanolamine (n-C18:1) + ATP + Octadecenoate (n-C18:1) -> AMP + Phosphatidylethanolamine (dioctadec-11-enoyl, n-C18:1) + Diphosphate | cytosol | - | WP_072837816.1 or WP_072840083.1 | -
2AGPGAT120: 2-acyl-glycerophospho-glycerol acyltransferase (n-C12:0) | 2-Acyl-sn-glycero-3-phosphoglycerol (n-C12:0) + ATP + Dodecanoate (n-C12:0) -> AMP + Phosphatidylglycerol (didodecanoyl, n-C12:0) + Diphosphate | cytosol | - | WP_072837816.1 or WP_072840083.1 | -
2AGPGAT140: 2-acyl-glycerophospho-glycerol acyltransferase (n-C14:0) | 2-Acyl-sn-glycero-3-phosphoglycerol (n-C14:0) + ATP + Tetradecanoate (n-C14:0) -> AMP + Phosphatidylglycerol (ditetradecanoyl, n-C14:0) + Diphosphate | cytosol | - | WP_072837816.1 or WP_072840083.1 | -
2AGPGAT141: 2-acyl-glycerophospho-glycerol acyltransferase (n-C14:1) | 2-Acyl-sn-glycero-3-phosphoglycerol (n-C14:1) + ATP + Tetradecenoate (n-C14:1) -> AMP + Phosphatidylglycerol (ditetradec-7-enoyl, n-C14:1) + Diphosphate | cytosol | - | WP_072837816.1 or WP_072840083.1 | -
2AGPGAT160: 2-acyl-glycerophospho-glycerol acyltransferase (n-C16:0) | 2-Acyl-sn-glycero-3-phosphoglycerol (n-C16:0) + ATP + Hexadecanoate (n-C16:0) -> AMP + Phosphatidylglycerol (dihexadecanoyl, n-C16:0) + Diphosphate | cytosol | - | WP_072837816.1 or WP_072840083.1 | -
2AGPGAT161: 2-acyl-glycerophospho-glycerol acyltransferase (n-C16:1) | 2-Acyl-sn-glycero-3-phosphoglycerol (n-C16:1) + ATP + Hexadecenoate (n-C16:1) -> AMP + Phosphatidylglycerol (dihexadec-9-enoyl, n-C16:1) + Diphosphate | cytosol | - | WP_072837816.1 or WP_072840083.1 | -
2AGPGAT180: 2-acyl-glycerophospho-glycerol acyltransferase (n-C18:0) | 2-Acyl-sn-glycero-3-phosphoglycerol (n-C18:0) + ATP + Octadecanoate (n-C18:0) -> AMP + Phosphatidylglycerol (dioctadecanoyl, n-C18:0) + Diphosphate | cytosol | - | WP_072837816.1 or WP_072840083.1 | -
2AGPGAT181: 2-acyl-glycerophospho-glycerol acyltransferase (n-C18:1) | 2-Acyl-sn-glycero-3-phosphoglycerol (n-C18:1) + ATP + Octadecenoate (n-C18:1) -> AMP + Phosphatidylglycerol (dioctadec-11-enoyl, n-C18:1) + Diphosphate | cytosol | - | WP_072837816.1 or WP_072840083.1 | -
ACPPAT120: Acyl-(acyl carrier protein):phosphate acyltransferase (C12:0) | Dodecanoyl-ACP (n-C12:0ACP) + H+ + Phosphate -> Acyl carrier protein + Dodecanoly-phosphate (n-C12:0) | cytosol | - | WP_072839127.1 or (WP_012069834.1 and WP_072839127.1) | -
APG3PAT120: Acyl-phosphate:glycerol-3-phosphate acyltransferase (C12:0) | Dodecanoly-phosphate (n-C12:0) + Glycerol 3-phosphate -> 1-dodecanoyl-sn-glycerol 3-phosphate + H+ + Phosphate | cytosol | - | - | -
AGPAT120: 1-tetradecanoyl-sn-glycerol 3-phosphate O-acyltransferase (n-C12:0) | 1-dodecanoyl-sn-glycerol 3-phosphate + Dodecanoyl-ACP (n-C12:0ACP) -> Acyl carrier protein + 1,2-didodecanoyl-sn-glycerol 3-phosphate | cytosol | 2.3.1.51 | WP_072840759.1 or WP_072841807.1 | -
DASYN120: CDP-diacylglycerol synthetase (n-C12:0) | CTP + H+ + 1,2-didodecanoyl-sn-glycerol 3-phosphate -> CDP-1,2-didodecanoylglycerol + Diphosphate | cytosol | 2.7.7.41 | WP_072839638.1 | -
PGSA120: Phosphatidylglycerol synthase (n-C12:0) | CDP-1,2-didodecanoylglycerol + Glycerol 3-phosphate -> CMP + H+ + Phosphatidylglycerophosphate (didodecanoyl, n-C12:0) | cytosol | 2.7.8.5 | WP_012070917.1 | -
PGPP120: Phosphatidylglycerol phosphate phosphatase (n-C14:0) | H2O + Phosphatidylglycerophosphate (didodecanoyl, n-C12:0) -> Phosphatidylglycerol (didodecanoyl, n-C12:0) + Phosphate | cytosol | 3.1.3.27 | WP_072840744.1 | -
PSSA120: Phosphatidylserine syntase (n-C12:0) | CDP-1,2-didodecanoylglycerol + L-Serine -> CMP + H+ + Phosphatidylserine (didodecanoyl, n-C12:0) | cytosol | 2.7.8.8 | WP_072839685.1 or WP_072840521.1 | -
PSD120: Phosphatidylserine decarboxylase (n-C12:0) | H+ + Phosphatidylserine (didodecanoyl, n-C12:0) -> CO2 + Phosphatidylethanolamine (didodecanoyl, n-C12:0) | cytosol | 4.1.1.65 | WP_072840552.1 | -
PAPA120: Phosphatidate phosphatase (n-C12:0) | H2O + 1,2-didodecanoyl-sn-glycerol 3-phosphate -> 1,2-Diacyl-sn-glycerol (didodecanoyl, n-C12:0) + Phosphate | cytosol | - | - | -
DAGK120: Diacylglycerol kinase (n-C12:0) | 1,2-Diacyl-sn-glycerol (didodecanoyl, n-C12:0) + ATP -> ADP + H+ + 1,2-didodecanoyl-sn-glycerol 3-phosphate | cytosol | - | WP_072841793.1 | -
ACPPAT140: Acyl-(acyl carrier protein):phosphate acyltransferase (C14:0) | H+ + Myristoyl-ACP (n-C14:0ACP) + Phosphate -> Acyl carrier protein + Tetradecanoyl-phosphate (n-C14:0) | cytosol | - | WP_072839127.1 or (WP_012069834.1 and WP_072839127.1) | -
APG3PAT140: Acyl-phosphate:glycerol-3-phosphate acyltransferase (C14:0) | Glycerol 3-phosphate + Tetradecanoyl-phosphate (n-C14:0) -> 1-tetradecanoyl-sn-glycerol 3-phosphate + H+ + Phosphate | cytosol | - | - | -
AGPAT140: 1-tetradecanoyl-sn-glycerol 3-phosphate O-acyltransferase (n-C14:0) | 1-tetradecanoyl-sn-glycerol 3-phosphate + Myristoyl-ACP (n-C14:0ACP) -> Acyl carrier protein + 1,2-ditetradecanoyl-sn-glycerol 3-phosphate | cytosol | 2.3.1.51 | WP_072840759.1 or WP_072841807.1 | -
DASYN140: CDP-diacylglycerol synthetase (n-C14:0) | CTP + H+ + 1,2-ditetradecanoyl-sn-glycerol 3-phosphate -> CDP-1,2-ditetradecanoylglycerol + Diphosphate | cytosol | 2.7.7.41 | WP_072839638.1 | -
PGSA140: Phosphatidylglycerol synthase (n-C14:0) | CDP-1,2-ditetradecanoylglycerol + Glycerol 3-phosphate -> CMP + H+ + Phosphatidylglycerophosphate (ditetradecanoyl, n-C14:0) | cytosol | - | - | -
PSSA140: Phosphatidylserine syntase (n-C14:0) | CDP-1,2-ditetradecanoylglycerol + L-Serine -> CMP + H+ + Phosphatidylserine (ditetradecanoyl, n-C14:0) | cytosol | - | WP_072840521.1 | -
PSD140: Phosphatidylserine decarboxylase (n-C14:0) | H+ + Phosphatidylserine (ditetradecanoyl, n-C14:0) -> CO2 + Phosphatidylethanolamine (ditetradecanoyl, n-C14:0) | cytosol | - | - | -
PAPA140: Phosphatidate phosphatase (n-C14:0) | H2O + 1,2-ditetradecanoyl-sn-glycerol 3-phosphate -> 1,2-Diacyl-sn-glycerol (ditetradecanoyl, n-C14:0) + Phosphate | cytosol | - | - | -
DAGK140: Diacylglycerol kinase (n-C14:0) | 1,2-Diacyl-sn-glycerol (ditetradecanoyl, n-C14:0) + ATP -> ADP + H+ + 1,2-ditetradecanoyl-sn-glycerol 3-phosphate | cytosol | - | WP_072841793.1 | -
ACPPAT141: Acyl-(acyl carrier protein):phosphate acyltransferase (C14:1) | H+ + Phosphate + Cis-tetradec-7-enoyl-[acyl-carrier protein] (n-C14:1) -> Acyl carrier protein + Tetradecanoyl-phosphate (n-C14:1) | cytosol | - | WP_072839127.1 or (WP_012069834.1 and WP_072839127.1) | -
APG3PAT141: Acyl-phosphate:glycerol-3-phosphate acyltransferase (C14:1) | Glycerol 3-phosphate + Tetradecanoyl-phosphate (n-C14:1) -> 1-tetradec-7-enoyl-sn-glycerol 3-phosphate + H+ + Phosphate | cytosol | - | - | -
AGPAT141: 1-tetradec-7-enoyl-sn-glycerol 3-phosphate O-acyltransferase (n-C14:1) | 1-tetradec-7-enoyl-sn-glycerol 3-phosphate + Cis-tetradec-7-enoyl-[acyl-carrier protein] (n-C14:1) -> Acyl carrier protein + 1,2-ditetradec-7-enoyl-sn-glycerol 3-phosphate | cytosol | 2.3.1.51 | WP_072840759.1 or WP_072841807.1 | -
DASYN141: CDP-diacylglycerol synthetase (n-C14:1) | CTP + H+ + 1,2-ditetradec-7-enoyl-sn-glycerol 3-phosphate -> CDP-1,2-ditetradec-7-enoylglycerol + Diphosphate | cytosol | 2.7.7.41 | WP_072839638.1 | -
PGSA141: Phosphatidylglycerol synthase (n-C14:1) | CDP-1,2-ditetradec-7-enoylglycerol + Glycerol 3-phosphate -> CMP + H+ + Phosphatidylglycerophosphate (ditetradec-7-enoyl, n-C14:1) | cytosol | - | - | -
PSSA141: Phosphatidylserine syntase (n-C14:1) | CDP-1,2-ditetradec-7-enoylglycerol + L-Serine -> CMP + H+ + Phosphatidylserine (ditetradec-7-enoyl, n-C14:1) | cytosol | - | WP_072840521.1 | -
PSD141: Phosphatidylserine decarboxylase (n-C14:1) | H+ + Phosphatidylserine (ditetradec-7-enoyl, n-C14:1) -> CO2 + Phosphatidylethanolamine (ditetradec-7-enoyl, n-C14:1) | cytosol | - | - | -
PAPA141: Phosphatidate phosphatase (n-C14:1) | H2O + 1,2-ditetradec-7-enoyl-sn-glycerol 3-phosphate -> 1,2-Diacyl-sn-glycerol (ditetradec-7-enoyl, n-C14:1) + Phosphate | cytosol | - | - | -
DAGK141: Diacylglycerol kinase (n-C14:1) | 1,2-Diacyl-sn-glycerol (ditetradec-7-enoyl, n-C14:1) + ATP -> ADP + H+ + 1,2-ditetradec-7-enoyl-sn-glycerol 3-phosphate | cytosol | - | WP_072841793.1 | -
ACPPAT160: Acyl-(acyl carrier protein):phosphate acyltransferase (C16:0) | H+ + Palmitoyl-ACP (n-C16:0ACP) + Phosphate -> Acyl carrier protein + Hexadecanoyl-phosphate (n-C16:0) | cytosol | - | WP_072839127.1 or (WP_012069834.1 and WP_072839127.1) | -
APG3PAT160: Acyl-phosphate:glycerol-3-phosphate acyltransferase (C16:0) | Glycerol 3-phosphate + Hexadecanoyl-phosphate (n-C16:0) -> 1-hexadecanoyl-sn-glycerol 3-phosphate + H+ + Phosphate | cytosol | - | - | -
AGPAT160: 1-hexadecanoyl-sn-glycerol 3-phosphate O-acyltransferase (n-C16:0) | 1-hexadecanoyl-sn-glycerol 3-phosphate + Palmitoyl-ACP (n-C16:0ACP) -> Acyl carrier protein + 1,2-dihexadecanoyl-sn-glycerol 3-phosphate | cytosol | 2.3.1.51 | WP_072840759.1 or WP_072841807.1 | -
DASYN160: CDP-diacylglycerol synthetase (n-C16:0) | CTP + H+ + 1,2-dihexadecanoyl-sn-glycerol 3-phosphate -> CDP-1,2-dihexadecanoylglycerol + Diphosphate | cytosol | 2.7.7.41 | WP_072839638.1 | -
CDPPT160 | CDP-1,2-dihexadecanoylglycerol + Myo-Inositol -> CMP + H+ + Phosphatidyl 1D myo inositol | cytosol | - | - | -
PGSA160: Phosphatidylglycerol synthase (n-C16:0) | CDP-1,2-dihexadecanoylglycerol + Glycerol 3-phosphate -> CMP + H+ + Phosphatidylglycerophosphate (dihexadecanoyl, n-C16:0) | cytosol | 2.7.8.5 | WP_012070917.1 | -
PGPP160: Phosphatidylglycerol phosphate phosphatase (n-C16:0) | H2O + Phosphatidylglycerophosphate (dihexadecanoyl, n-C16:0) -> Phosphatidylglycerol (dihexadecanoyl, n-C16:0) + Phosphate | cytosol | 3.1.3.27 | WP_072840744.1 | -
PSSA160: Phosphatidylserine syntase (n-C16:0) | CDP-1,2-dihexadecanoylglycerol + L-Serine -> CMP + H+ + Phosphatidylserine (dihexadecanoyl, n-C16:0) | cytosol | 2.7.8.8 | WP_072839685.1 or WP_072840521.1 | -
PSD160: Phosphatidylserine decarboxylase (n-C16:0) | H+ + Phosphatidylserine (dihexadecanoyl, n-C16:0) -> CO2 + Phosphatidylethanolamine (dihexadecanoyl, n-C16:0) | cytosol | 4.1.1.65 | WP_072840552.1 | -
ACPPAT161: Acyl-(acyl carrier protein):phosphate acyltransferase (C16:1) | H+ + Cis-hexadec-9-enoyl-[acyl-carrier protein] (n-C16:1) + Phosphate -> Acyl carrier protein + Hexadecanoyl-phosphate (n-C16:1) | cytosol | - | WP_072839127.1 or (WP_012069834.1 and WP_072839127.1) | -
APG3PAT161: Acyl-phosphate:glycerol-3-phosphate acyltransferase (C16:1) | Glycerol 3-phosphate + Hexadecanoyl-phosphate (n-C16:1) -> 1-hexadec-9-enoyl-sn-glycerol 3-phosphate + H+ + Phosphate | cytosol | - | - | -
AGPAT161: 1-hexadec-7-enoyl-sn-glycerol 3-phosphate O-acyltransferase (n-C16:1) | 1-hexadec-9-enoyl-sn-glycerol 3-phosphate + Cis-hexadec-9-enoyl-[acyl-carrier protein] (n-C16:1) -> Acyl carrier protein + 1,2-dihexadec-9-enoyl-sn-glycerol 3-phosphate | cytosol | 2.3.1.51 | WP_072840759.1 or WP_072841807.1 | -
DASYN161: CDP-diacylglycerol synthetase (n-C16:1) | CTP + H+ + 1,2-dihexadec-9-enoyl-sn-glycerol 3-phosphate -> CDP-1,2-dihexadec-9-enoylglycerol + Diphosphate | cytosol | 2.7.7.41 | WP_072839638.1 | -
PGSA161: Phosphatidylglycerol synthase (n-C16:1) | CDP-1,2-dihexadec-9-enoylglycerol + Glycerol 3-phosphate -> CMP + H+ + Phosphatidylglycerophosphate (dihexadec-9-enoyl, n-C16:1) | cytosol | 2.7.8.5 | WP_012070917.1 | -
PGPP161: Phosphatidylglycerol phosphate phosphatase (n-C16:1) | H2O + Phosphatidylglycerophosphate (dihexadec-9-enoyl, n-C16:1) -> Phosphatidylglycerol (dihexadec-9-enoyl, n-C16:1) + Phosphate | cytosol | 3.1.3.27 | WP_072840744.1 | -
PSSA161: Phosphatidylserine syntase (n-C16:1) | CDP-1,2-dihexadec-9-enoylglycerol + L-Serine -> CMP + H+ + Phosphatidylserine (dihexadec-9-enoyl, n-C16:1) | cytosol | 2.7.8.8 | WP_072839685.1 or WP_072840521.1 | -
PSD161: Phosphatidylserine decarboxylase (n-C16:1) | H+ + Phosphatidylserine (dihexadec-9-enoyl, n-C16:1) -> CO2 + Phosphatidylethanolamine (dihexadec-9enoyl, n-C16:1) | cytosol | 4.1.1.65 | WP_072840552.1 | -
ACPPAT180: Acyl-(acyl carrier protein):phosphate acyltransferase (C18:0) | H+ + Octadecanoyl-ACP (n-C18:0ACP) + Phosphate -> Acyl carrier protein + Octadecanoyl-phosphate (n-C18:0) | cytosol | - | WP_072839127.1 or (WP_012069834.1 and WP_072839127.1) | -
APG3PAT180: Acyl-phosphate:glycerol-3-phosphate acyltransferase (C18:0) | Glycerol 3-phosphate + Octadecanoyl-phosphate (n-C18:0) -> 1-octadecanoyl-sn-glycerol 3-phosphate + H+ + Phosphate | cytosol | - | - | -
AGPAT180: 1-octadecanoyl-sn-glycerol 3-phosphate O-acyltransferase (n-C18:0) | 1-octadecanoyl-sn-glycerol 3-phosphate + Octadecanoyl-ACP (n-C18:0ACP) -> Acyl carrier protein + 1,2-dioctadecanoyl-sn-glycerol 3-phosphate | cytosol | 2.3.1.51 | WP_072840759.1 or WP_072841807.1 | -
DASYN180: CDP-diacylglycerol synthetase (n-C18:0) | CTP + H+ + 1,2-dioctadecanoyl-sn-glycerol 3-phosphate -> CDP-1,2-dioctadecanoylglycerol + Diphosphate | cytosol | 2.7.7.41 | WP_072839638.1 | -
PGSA180: Phosphatidylglycerol synthase (n-C18:0) | CDP-1,2-dioctadecanoylglycerol + Glycerol 3-phosphate -> CMP + H+ + Phosphatidylglycerophosphate (dioctadecanoyl, n-C18:0) | cytosol | 2.7.8.5 | WP_012070917.1 | -
PGPP180: Phosphatidylglycerol phosphate phosphatase (n-C18:0) | H2O + Phosphatidylglycerophosphate (dioctadecanoyl, n-C18:0) -> Phosphatidylglycerol (dioctadecanoyl, n-C18:0) + Phosphate | cytosol | 3.1.3.27 | WP_072840744.1 | -
PSSA180: Phosphatidylserine syntase (n-C18:0) | CDP-1,2-dioctadecanoylglycerol + L-Serine -> CMP + H+ + Phosphatidylserine (dioctadecanoyl, n-C18:0) | cytosol | 2.7.8.8 | WP_072839685.1 or WP_072840521.1 | -
PSD180: Phosphatidylserine decarboxylase (n-C18:0) | H+ + Phosphatidylserine (dioctadecanoyl, n-C18:0) -> CO2 + Phosphatidylethanolamine (dioctadecanoyl, n-C18:0) | cytosol | 4.1.1.65 | WP_072840552.1 | -
PAPA180: Phosphatidate phosphatase (n-C18:0) | H2O + 1,2-dioctadecanoyl-sn-glycerol 3-phosphate -> 1,2-Diacyl-sn-glycerol (dioctadecanoyl, n-C18:0) + Phosphate | cytosol | - | - | -
DAGK180: Diacylglycerol kinase (n-C18:0) | 1,2-Diacyl-sn-glycerol (dioctadecanoyl, n-C18:0) + ATP -> ADP + H+ + 1,2-dioctadecanoyl-sn-glycerol 3-phosphate | cytosol | - | WP_072841793.1 | -
ACPPAT181: Acyl-(acyl carrier protein):phosphate acyltransferase (C18:1) | H+ + Cis-octadec-11-enoyl-[acyl-carrier protein] (n-C18:1) + Phosphate -> Acyl carrier protein + Octadecanoyl-phosphate (n-C18:1) | cytosol | - | WP_072839127.1 or (WP_012069834.1 and WP_072839127.1) | -
APG3PAT181: Acyl-phosphate:glycerol-3-phosphate acyltransferase (C18:1) | Glycerol 3-phosphate + Octadecanoyl-phosphate (n-C18:1) -> 1-octadec-11-enoyl-sn-glycerol 3-phosphate + H+ + Phosphate | cytosol | - | - | -
AGPAT181: 1-octadec-7-enoyl-sn-glycerol 3-phosphate O-acyltransferase (n-C18:1) | 1-octadec-11-enoyl-sn-glycerol 3-phosphate + Cis-octadec-11-enoyl-[acyl-carrier protein] (n-C18:1) -> Acyl carrier protein + 1,2-dioctadec-11-enoyl-sn-glycerol 3-phosphate | cytosol | 2.3.1.51 | WP_072840759.1 or WP_072841807.1 | -
DASYN181: CDP-diacylglycerol synthetase (n-C18:1) | CTP + H+ + 1,2-dioctadec-11-enoyl-sn-glycerol 3-phosphate -> CDP-1,2-dioctadec-11-enoylglycerol + Diphosphate | cytosol | 2.7.7.41 | WP_072839638.1 | -
PGSA181: Phosphatidylglycerol synthase (n-C18:1) | CDP-1,2-dioctadec-11-enoylglycerol + Glycerol 3-phosphate -> CMP + H+ + Phosphatidylglycerophosphate (dioctadec-11-enoyl, n-C18:1) | cytosol | 2.7.8.5 | WP_012070917.1 | -
PGPP181: Phosphatidylglycerol phosphate phosphatase (n-C18:1) | H2O + Phosphatidylglycerophosphate (dioctadec-11-enoyl, n-C18:1) -> Phosphatidylglycerol (dioctadec-11-enoyl, n-C18:1) + Phosphate | cytosol | 3.1.3.27 | WP_072840744.1 | -
PSSA181: Phosphatidylserine syntase (n-C18:1) | CDP-1,2-dioctadec-11-enoylglycerol + L-Serine -> CMP + H+ + Phosphatidylserine (dioctadec-11-enoyl, n-C18:1) | cytosol | 2.7.8.8 | WP_072839685.1 or WP_072840521.1 | -
PSD181: Phosphatidylserine decarboxylase (n-C18:1) | H+ + Phosphatidylserine (dioctadec-11-enoyl, n-C18:1) -> CO2 + Phosphatidylethanolamine (dioctadec-11-enoyl, n-C18:1) | cytosol | 4.1.1.65 | WP_072840552.1 | -
DAGK160: Diacylglycerol kinase (n-C16:0) | 1,2-Diacyl-sn-glycerol (dihexadecanoyl, n-C16:0) + ATP -> ADP + H+ + 1,2-dihexadecanoyl-sn-glycerol 3-phosphate | cytosol | 2.7.1.107 | WP_072841793.1 | -
DAGK161: Diacylglycerol kinase (n-C16:1) | 1,2-Diacyl-sn-glycerol (dihexadec-9-enoyl, n-C16:1) + ATP -> ADP + H+ + 1,2-dihexadec-9-enoyl-sn-glycerol 3-phosphate | cytosol | - | WP_072841793.1 | -
DAGK181: Diacylglycerol kinase (n-C18:1) | 1,2-Diacyl-sn-glycerol (dioctadec-11-enoyl, n-C18:1) + ATP -> ADP + H+ + 1,2-dioctadec-11-enoyl-sn-glycerol 3-phosphate | cytosol | - | WP_072841793.1 | -
GPDDA1: Glycerophosphodiester phosphodiesterase (Glycerophosphocholine) | Sn-Glycero-3-phosphocholine + H2O -> Choline + Glycerol 3-phosphate + H+ | cytosol | 3.1.4.46 | WP_084122225.1 | -
G3PAT120: Glycerol-3-phosphate acyltransferase (C12:0) | Dodecanoyl-ACP (n-C12:0ACP) + Glycerol 3-phosphate -> 1-dodecanoyl-sn-glycerol 3-phosphate + Acyl carrier protein | cytosol | 2.3.1.15 | - | -
G3PAT140: Glycerol-3-phosphate acyltransferase (C14:0) | Glycerol 3-phosphate + Myristoyl-ACP (n-C14:0ACP) -> 1-tetradecanoyl-sn-glycerol 3-phosphate + Acyl carrier protein | cytosol | 2.3.1.15 | - | -
G3PAT141: Glycerol-3-phosphate acyltransferase (C14:1) | Glycerol 3-phosphate + Cis-tetradec-7-enoyl-[acyl-carrier protein] (n-C14:1) -> 1-tetradec-7-enoyl-sn-glycerol 3-phosphate + Acyl carrier protein | cytosol | 2.3.1.15 | - | -
G3PAT160: Glycerol-3-phosphate acyltransferase (C16:0) | Glycerol 3-phosphate + Palmitoyl-ACP (n-C16:0ACP) -> 1-hexadecanoyl-sn-glycerol 3-phosphate + Acyl carrier protein | cytosol | 2.3.1.15 | - | -
G3PAT161: Glycerol-3-phosphate acyltransferase (C16:1) | Glycerol 3-phosphate + Cis-hexadec-9-enoyl-[acyl-carrier protein] (n-C16:1) -> 1-hexadec-9-enoyl-sn-glycerol 3-phosphate + Acyl carrier protein | cytosol | 2.3.1.15 | - | -
G3PAT180: Glycerol-3-phosphate acyltransferase (C18:0) | Glycerol 3-phosphate + Octadecanoyl-ACP (n-C18:0ACP) -> 1-octadecanoyl-sn-glycerol 3-phosphate + Acyl carrier protein | cytosol | 2.3.1.15 | - | -